Lipid IV(A) biosynthesis in Mucilaginibacter gilvus

Class: Glycolipid biosynthesis. Proteins placed by automatic annotation (unreviewed entries).

Sub-pathway: lipid IV(A) from (3R)-3-hydroxytetradecanoyl-[acyl-carrier-protein] and UDP-N-acetyl-alpha-D-glucosamine
Step 2 of 6: UDP-3-O-acyl-N-acetylglucosamine deacetylase (EC 3.5.1.108). Genes: lpxC (EPL05_10575, A0A3S3YX96)
  a UDP-3-O-[(3R)-3-hydroxyacyl]-N-acetyl-alpha-D-glucosamine + H2O = a UDP-3-O-[(3R)-3-hydroxyacyl]-alpha-D-glucosamine + acetate [RHEA:67816]
Step 6 of 6: tetraacyldisaccharide 4'-kinase (EC 2.7.1.130). Genes: lpxK (EPL05_20215, A0A3S4Y5J8)
  a lipid A disaccharide + ATP = a lipid IVA + ADP + H(+) [RHEA:67840]
